Valine, leucine and isoleucine degradation - Aerococcus urinaehominis
KEGG pathway auh00280
Organism: Aerococcus urinaehominis (Prokaryotes > Bacteria > Bacilli > Aerococcus)
Derived from the reference map by orthology, which does not show that the pathway is active here.
Class: Metabolism > Amino acid metabolism

Reactions:
L-Leucine <=> 4-Methyl-2-oxopentanoate. L-Leucine + 2-Oxoglutarate <=> 4-Methyl-2-oxopentanoate + L-Glutamate (R01090, EC 2.6.1.42). Catalysed by branched-chain amino acid aminotransferase: AWM75_04515.
Enzyme N6-(dihydrolipoyl)lysine => Enzyme N6-(lipoyl)lysine. Enzyme N6-(dihydrolipoyl)lysine + NAD+ <=> Enzyme N6-(lipoyl)lysine + NADH + H+ (R07618, EC 1.8.1.4). Catalysed by dihydrolipoyl dehydrogenase: AWM75_02920.
Acetyl-CoA + Acetoacetyl-CoA => (S)-3-Hydroxy-3-methylglutaryl-CoA. (S)-3-Hydroxy-3-methylglutaryl-CoA + CoA <=> Acetyl-CoA + H2O + Acetoacetyl-CoA (R01978, EC 2.3.3.10). Catalysed by hydroxymethylglutaryl-CoA synthase: AWM75_03015.
(S)-Methylmalonate semialdehyde => Methylmalonate. (S)-Methylmalonate semialdehyde + NAD+ + H2O <=> Methylmalonate + NADH + H+ (R03869, EC 1.2.1.3). Catalysed by aldehyde dehydrogenase (NAD+): AWM75_04260.
L-Valine <=> 3-Methyl-2-oxobutanoic acid. L-Valine + 2-Oxoglutarate <=> 3-Methyl-2-oxobutanoic acid + L-Glutamate (R01214, EC 2.6.1.42). Catalysed by branched-chain amino acid aminotransferase: AWM75_04515.
L-Isoleucine <=> (S)-3-Methyl-2-oxopentanoic acid. L-Isoleucine + 2-Oxoglutarate <=> (S)-3-Methyl-2-oxopentanoic acid + L-Glutamate (R02199, EC 2.6.1.42). Catalysed by branched-chain amino acid aminotransferase: AWM75_04515.
